Fatty acid biosynthesis in Alistipes shahii WAL 8301

Class: Lipid metabolism. Proteins placed by automatic annotation (unreviewed entries).

Member: 3-oxoacyl-[acyl-carrier-protein] reductase (EC 1.1.1.100). Genes: AL1_05010 (D4IJM9)
  a (3R)-hydroxyacyl-[ACP] + NADP(+) = a 3-oxoacyl-[ACP] + NADPH + H(+) [RHEA:17397]
Member: beta-ketoacyl-[acyl-carrier-protein] synthase I (EC 2.3.1.41); beta-ketoacyl-[acyl-carrier-protein] synthase II (EC 2.3.1.179). Genes: AL1_13100 (D4ILG6)
  a fatty acyl-[ACP] + malonyl-[ACP] + H(+) = a 3-oxoacyl-[ACP] + holo-[ACP] + CO2 [RHEA:22836]
  (9Z)-hexadecenoyl-[ACP] + malonyl-[ACP] + H(+) = 3-oxo-(11Z)-octadecenoyl-[ACP] + holo-[ACP] + CO2 [RHEA:55040]
Other members. Genes: acpP (AL1_13090, D4ILG5)
